Fatty acid beta-oxidation in Acinetobacter brisouii CIP 110357

Class: Lipid metabolism. Proteins placed by automatic annotation (unreviewed entries).

Member: acetyl-CoA C-acyltransferase (EC 2.3.1.16). Genes: fadA (P255_02341, V2VRM8)
  an acyl-CoA + acetyl-CoA = a 3-oxoacyl-CoA + CoA [RHEA:21564]
Member: 3-hydroxyacyl-CoA dehydrogenase (EC 1.1.1.35). Genes: P255_02340 (V2U7U0)
  a (3S)-3-hydroxyacyl-CoA + NAD(+) = a 3-oxoacyl-CoA + NADH + H(+) [RHEA:22432]
